Organism: Parabacteroides goldsteinii dnLKV18
Category: Metabolite Pathway / Metabolic
Propagated by homology from SMP0002095

Description:
The multi-enzyme complex catalyze three reactions that constitute a cycle, which is an essential source of acetyl-CoA. Pyruvate dehydrogenase E1 and dihydrolipoyllysine-residue acetyltransferase catalyzes pyruvic acid to acetyl-CoA and CO2. Acetyl-CoA is required for the TCA cycle. Lipoamide dehydrogenase reduces NAD+ to NADH.

Proteins:
Transketolase; Dihydrolipoamide acetyltransferase component of pyruvate dehydrogenase complex; Dihydrolipoyl dehydrogenase; Pyruvate dehydrogenase

Genes in the diagram:
C803_00192, C803_01177, C803_01175

Compounds and other labels in the diagram:
a [pyruvate dehydrogenase E2 protein] N6-dihydrolipoyl-L-lysine; a [pyruvate dehydrogenase E2 protein] N6-lipoyl-L-lysine; a [pyruvate dehydrogenase E2 protein] N6-S-acetyldihydrolipoyl-L-lysine; Acetyl-CoA; Carbon dioxide; Coenzyme A; Hydrogen Ion; NAD; NADH; Pyruvic acid

Reactions among these elements:
1. Pyruvic acid + a [pyruvate dehydrogenase E2 protein] N6-lipoyl-L-lysine + Hydrogen Ion => a [pyruvate dehydrogenase E2 protein] N6-S-acetyldihydrolipoyl-L-lysine + Carbon dioxide; catalysed by pyruvate dehydrogenase
2. NAD + Coenzyme A + Pyruvic acid => Acetyl-CoA + Carbon dioxide + NADH

Pathway: Pyruvate Decarboxylation to Acetyl-CoA (SMP0309541, PW315198)